One subsystem of EMBL GEMs Haematobacter massiliensis CCUG 47968, a genome-scale metabolic model of Haematobacter massiliensis CCUG 47968: 16 reactions and 14 genes.
The model file names no subsystems; reactions are grouped by the subsystem or pathway that their identifiers have in BiGG, VMH, KEGG or MetaCyc, so a group may be only a fragment of its pathway.

1. Acetolactate synthase, EC 2.2.1.6
   H+ + 2 Pyruvate => (S)-2-Acetolactate + CO2  (cytosol)
   Genes: WP_035713028.1 and WP_051911302.1

2. Ketol-acid reductoisomerase (2,3-dihydroxy-3-methylbutanoate), EC 1.1.1.86
   (R)-2,3-Dihydroxy-3-methylbutanoate + NADP+ <=> (S)-2-Acetolactate + H+ + NADPH  (cytosol)
   Genes: WP_035713049.1

3. Dihydroxy-acid dehydratase (2,3-dihydroxy-3-methylbutanoate), EC 4.2.1.9
   (R)-2,3-Dihydroxy-3-methylbutanoate => 3-Methyl-2-oxobutanoate + H2O  (cytosol)
   Genes: WP_035710084.1

4. 2-isopropylmalate synthase, EC 2.3.3.13
   3-Methyl-2-oxobutanoate + Acetyl-CoA + H2O => 3-Carboxy-3-hydroxy-4-methylpentanoate + CoA + H+  (cytosol)
   Genes: WP_035713773.1

5. 2-isopropylmalate hydratase, EC 4.2.1.33
   2-Isopropylmaleate + H2O <=> 3-Carboxy-3-hydroxy-4-methylpentanoate  (cytosol)
   Genes: WP_035709093.1 or (WP_035709089.1 and WP_035709093.1)

6. Valine transaminase, EC 2.6.1.6
   2-Oxoglutarate + L-Valine <=> 3-Methyl-2-oxobutanoate + L-Glutamate  (cytosol)
   Genes: WP_035709071.1 or WP_035713714.1

7. Isoleucine transaminase, EC 2.6.1.42
   2-Oxoglutarate + L-Isoleucine <=> (S)-3-Methyl-2-oxopentanoate + L-Glutamate  (cytosol)
   Genes: WP_035709071.1 or WP_035713714.1

8. Leucine transaminase, EC 2.6.1.67
   2-Oxoglutarate + L-Leucine <=> 4-Methyl-2-oxopentanoate + L-Glutamate  (cytosol)
   Genes: WP_035713714.1

9. Leucine transaminase (irreversible), EC 2.6.1.67
   4-Methyl-2-oxopentanoate + L-Glutamate => 2-Oxoglutarate + L-Leucine  (cytosol)
   Genes: WP_035709071.1 or WP_035713714.1

10. 3-isopropylmalate dehydrogenase, EC 1.1.1.85
   3-Carboxy-2-hydroxy-4-methylpentanoate + NAD+ => 3-Carboxy-4-methyl-2-oxopentanoate + H+ + NADH  (cytosol)
   Genes: WP_035709086.1

11. 2-Oxo-4-methyl-3-carboxypentanoate decarboxylation, EC 1.1.1.85
   3-Carboxy-4-methyl-2-oxopentanoate + H+ => 4-Methyl-2-oxopentanoate + CO2  (cytosol)
   Genes: none (spontaneous)

12. 3-isopropylmalate dehydratase, EC 4.2.1.33
   3-Carboxy-2-hydroxy-4-methylpentanoate <=> 2-Isopropylmaleate + H2O  (cytosol)
   Genes: WP_035709093.1 or (WP_035709089.1 and WP_035709093.1)

13. L-threonine deaminase, EC 4.3.1.19
   L-Threonine => 2-Oxobutanoate + Ammonium  (cytosol)
   Genes: WP_035709150.1 or WP_035712038.1 or WP_035713347.1 or WP_035713731.1

14. 2-aceto-2-hydroxybutanoate synthase, EC 2.2.1.6
   2-Oxobutanoate + H+ + Pyruvate => (S)-2-Aceto-2-hydroxybutanoate + CO2  (cytosol)
   Genes: WP_035713028.1 and WP_051911302.1

15. Ketol-acid reductoisomerase (2-Acetolactate), EC 1.1.1.86
   (S)-2-Aceto-2-hydroxybutanoate + H+ + NADPH <=> (R)-2,3-Dihydroxy-3-methylpentanoate + NADP+  (cytosol)
   Genes: WP_035713049.1

16. Dihydroxy-acid dehydratase (2,3-dihydroxy-3-methylpentanoate), EC 4.2.1.9
   (R)-2,3-Dihydroxy-3-methylpentanoate => (S)-3-Methyl-2-oxopentanoate + H2O  (cytosol)
   Genes: WP_035710084.1

Subsystem: Valine, leucine, and isoleucine metabolism